Organism: Sorghum bicolor
Source: MapMan bin assignment (PLAZA 5.0)

Genes assigned to this bin (1):
- LOC8061436 (benzoate--CoA ligase, peroxisomal)

MapMan bin: Clade-specific metabolism > Brassicaceae > glucosinolate biosynthesis > secondary modifications > benzoyl-CoA ligase (BZO1)
Identifier: 30.1.1.10.5
Parent bin: Clade-specific metabolism > Brassicaceae > glucosinolate biosynthesis > secondary modifications
